MapMan bin: Cell cycle organisation > mitosis and meiosis > chromosome segregation > centromere assembly and maintenance > chromosome passenger complex (CPC) > component INCENP/WYRD
Species: Helianthus annuus
Database: MapMan bin assignment (PLAZA 5.0)
Identifier: 13.3.2.2.1.2
Parent bin: Cell cycle organisation > mitosis and meiosis > chromosome segregation > centromere assembly and maintenance > chromosome passenger complex (CPC)

Genes assigned to this bin (3):
- HanXRQChr13g0408421
- HanXRQChr03g0074011
- HanXRQChr03g0074021
